Organism: Streptomyces roseochromogenus subsp. oscitans DS 12.976. Proteins placed by automatic annotation (unreviewed entries).

Other members. Genes: M878_10350 (V6KQK8)

Pathway: Fe-Mo cofactor biosynthesis (cofactor biosynthesis) in Streptomyces roseochromogenus subsp. oscitans DS 12.976.
